Bacterial cellulose biosynthesis in Tunturiibacter empetritectus

Class: Glycan metabolism. Proteins placed by automatic annotation (unreviewed entries).

Member: cellulose synthase (UDP-forming) (EC 2.4.1.12). Genes: HDF08_001543 (A0A852VIZ1)
  [(1->4)-beta-D-glucosyl](n) + UDP-alpha-D-glucose = [(1->4)-beta-D-glucosyl](n+1) + UDP + H(+) [RHEA:19929]
